Organism: Actinidia chinensis
Source: MapMan bin assignment (PLAZA 5.0)

Genes assigned to this bin (4):
Actinidia28197, Actinidia04230, Actinidia14097, Actinidia04233

MapMan bin: Solute transport > channels > MCU calcium uniporter complex > regulator component MICU
Identifier: 24.3.15.2
Parent bin: Solute transport > channels > MCU calcium uniporter complex
